A KEGG organism pathway
Organism: Ferrovibrio terrae (Prokaryotes > Bacteria > Alphaproteobacteria > Ferrovibrio)
The steps and any description are KEGG's general ones. This genome's genes are matched to them by orthology.

Reactions
L-Selenocysteine => L-Alanine + Hydrogen selenide. L-Selenocysteine + Reduced acceptor <=> Hydrogen selenide + L-Alanine + Acceptor (R03599, EC 4.4.1.16). Catalysed by cysteine desulfurase / selenocysteine lyase: FNB15_00905.
Selenate => Adenylyl selenate. ATP + Selenate <=> Diphosphate + Adenylyl selenate (R04929, EC 2.7.7.4). Catalysed by bifunctional enzyme CysN/CysC: cysC (FNB15_04195); sulfate adenylyltransferase subunit 2: cysD (FNB15_04190).
L-Selenocystathionine => Selenohomocysteine. L-Selenocystathionine + H2O <=> Selenohomocysteine + Ammonia + Pyruvate (R04941, EC 4.4.1.13). Catalysed by cysteine-S-conjugate beta-lyase: metC (FNB15_18035).
Selenohomocysteine => L-Selenomethionine. Selenohomocysteine + 5-Methyltetrahydropteroyltri-L-glutamate <=> L-Selenomethionine + Tetrahydropteroyltri-L-glutamate (R09365, EC 2.1.1.14). Catalysed by 5-methyltetrahydropteroyltriglutamate--homocysteine methyltransferase: FNB15_07900.
L-Selenomethionine => Methaneselenol. L-Selenomethionine + H2O <=> Methaneselenol + Ammonia + 2-Oxobutanoate (R04770, EC 4.4.1.11). Catalysed by methionine-gamma-lyase: FNB15_03660.
L-Selenomethionine => Selenomethionyl-tRNA(Met). ATP + L-Selenomethionine + tRNA(Met) <=> AMP + Diphosphate + Selenomethionyl-tRNA(Met) (R04773, EC 6.1.1.10). Catalysed by methionyl-tRNA synthetase: FNB15_16790.
Selenite => Hydrogen selenide. Hydrogen selenide + 3 NADP+ + 3 H2O <=> Selenite + 3 NADPH + 5 H+ (R03596, EC 1.8.1.9). Catalysed by thioredoxin reductase (NADPH): trxB (FNB15_11305), FNB15_01265.
Methylselenic acid => Methaneselenol. 2 NADPH + 2 H+ + Methylselenic acid <=> 2 NADP+ + 2 H2O + Methaneselenol (R09372, EC 1.8.1.9). Catalysed by thioredoxin reductase (NADPH): trxB, FNB15_01265.

Name of this pathway: Selenocompound metabolism - Ferrovibrio terrae
KEGG pathway fer00450
Class: Metabolism > Metabolism of other amino acids
